Galactose metabolism in Fusarium circinatum

Class: Carbohydrate metabolism. Proteins placed by automatic annotation (unreviewed entries).

Member: galactokinase (EC 2.7.1.6). Genes: FCIRC_5650 (A0A8H5U2Z7)
  alpha-D-galactose + ATP = alpha-D-galactose 1-phosphate + ADP + H(+) [RHEA:13553]
Member: UDP-glucose--hexose-1-phosphate uridylyltransferase (EC 2.7.7.12). Genes: FCIRC_4049 (A0A8H5U5A0)
  alpha-D-galactose 1-phosphate + UDP-alpha-D-glucose = alpha-D-glucose 1-phosphate + UDP-alpha-D-galactose [RHEA:13989]
Member: UDP-glucose 4-epimerase (EC 5.1.3.2). Genes: FCIRC_9587 (A0A8H5TEV4)
  UDP-alpha-D-glucose = UDP-alpha-D-galactose [RHEA:22168]
